Pathway: Quorum sensing - Sutcliffiella horikoshii
KEGG pathway bhk02024
Organism: Sutcliffiella horikoshii (Prokaryotes > Bacteria > Bacilli > Sutcliffiella)
The steps and any description are KEGG's general ones. This genome's genes are matched to them by orthology.
Class: Cellular Processes > Cellular community - prokaryotes

Quorum sensing (QS) is a regulatory system that allows bacteria to share information about cell density and adjust gene expression accordingly. All QS bacteria produce and release chemical signal molecules called autoinducers (AIs) that increase in concentration as a function of cell density. The most commonly studied AIs belong to one of the following three categories: acylated homoserine lactones, also referred to as AI-1, used by Gram-negative bacteria; peptide signals, used by Gram-positive bacteria; and AI-2, used by both Gram-negative and Gram-positive bacteria. QS can be divided into at least 4 steps: production of AIs by the bacterial cell; release of AIs, either actively or passively, into the surrounding environment; recognition of AIs by specific receptors; and leading to changes in gene regulation once they exceed a threshold concentration. The processes controlled by QS include virulence, competence, conjugation, antibiotic production, motility, sporulation, and biofilm formation.

Interactions and regulation (reference wiring, genes placed by orthology)
  B4U37_17485 [luxS] is linked to R-THMF (relation type not given).
  B4U37_20520 [spo0F] activates B4U37_14125 [spo0A] by phosphorylation.
  B4U37_15935 [spo0B] activates B4U37_14125 [spo0A] by phosphorylation.

Genes
  B4U37_17485: S-ribosylhomocysteine lyase [K07173; EC 4.4.1.21]
  B4U37_10395: RNA-binding protein Hfq [K03666]
  B4U37_12790: anthranilate synthase component I [K01657; EC 4.1.3.27]
  B4U37_01290: ABC transporter substrate-binding protein [K02055]
  B4U37_01300: ABC transporter permease [K02053]
  B4U37_01295: hypothetical protein [K02054]
  B4U37_01305: hypothetical protein [K02052]
  B4U37_06640: ABC transporter permease [K01999]
  B4U37_06655: branched-chain amino acid ABC transporter permease [K01997]
  B4U37_06660: branched-chain amino acid ABC transporter permease [K01998]
  B4U37_06645: ABC transporter ATP-binding protein [K01995]
  B4U37_06650: ABC transporter ATP-binding protein [K01996]
  B4U37_06540: long-chain fatty acid--CoA ligase [K01897; EC 6.2.1.3]
  B4U37_16345: long-chain fatty acid--CoA ligase [K01897; EC 6.2.1.3]
  B4U37_13160: riboflavin biosynthesis protein RibD [K11752; EC 3.5.4.26, 1.1.1.193]
  B4U37_07055: peptide ABC transporter substrate-binding protein [K15580]
  B4U37_07060: peptide ABC transporter permease [K15581]
  B4U37_07065: peptide ABC transporter permease [K15582]
  B4U37_07070: peptide ABC transporter ATP-binding protein [K15583]
  B4U37_07075: ABC transporter ATP-binding protein [K10823]
  B4U37_05485: glutathione ABC transporter substrate-binding protein [K02035]
  B4U37_05490: glutathione ABC transporter substrate-binding protein [K02035]
  B4U37_05520: glutathione ABC transporter substrate-binding protein [K02035]
  B4U37_07020: peptide-binding protein [K02035]
  B4U37_13735: ABC transporter substrate-binding protein [K02035]
  B4U37_05475: peptide ABC transporter permease [K02033]
  B4U37_05530: peptide ABC transporter permease [K02033]
  B4U37_07025: diguanylate cyclase [K02033]
  B4U37_13730: nickel ABC transporter permease subunit NikB [K02033]
  B4U37_07645: hypothetical protein [K02033]
  B4U37_02745: hypothetical protein [K02033]
  B4U37_05525: diguanylate cyclase [K02034]
  B4U37_07030: peptide ABC transporter permease [K02034]
  B4U37_07650: ABC transporter permease [K02034]
  B4U37_02750: hypothetical protein [K02034]
  nikC (B4U37_13725): nickel ABC transporter permease subunit NikC [K02034]
  B4U37_05480: diguanylate cyclase [K02034]
  B4U37_05470: peptide ABC transporter ATP-binding protein [K02031]
  B4U37_05535: ABC transporter ATP-binding protein [K02031]
  B4U37_05560: peptide ABC transporter ATP-binding protein [K02031]
  B4U37_07010: peptide ABC transporter ATP-binding protein [K02031]
  B4U37_13720: peptide ABC transporter ATP-binding protein [K02031]
  B4U37_07015: dipeptide/oligopeptide/nickel ABC transporter ATP-binding protein [K02032]
  B4U37_05540: peptide ABC transporter ATP-binding protein [K02032]
  B4U37_05565: dipeptide/oligopeptide/nickel ABC transporter ATP-binding protein [K02032]
  B4U37_14770: oligopeptide ABC transporter ATP-binding protein OppF [K02032]
  B4U37_06695: OxaA precursor [K03217]
  B4U37_21590: OxaA precursor [K03217]
  B4U37_21635: hypothetical protein [K03217]
  B4U37_06580: hypothetical protein [K02250]
  B4U37_19765: hypothetical protein [K02250]
  B4U37_15815: protein translocase subunit SecDF [K12257]
  B4U37_00585: preprotein translocase subunit SecE [K03073]
  B4U37_18855: preprotein translocase subunit SecG [K03075]
  B4U37_00760: preprotein translocase subunit SecY [K03076]
  B4U37_15840: preprotein translocase subunit YajC [K03210]
  B4U37_19160: preprotein translocase subunit SecA [K03070; EC 7.4.2.8]
  B4U37_09815: signal recognition particle-docking protein FtsY [K03110]
  B4U37_09835: signal recognition particle protein [K03106; EC 3.6.5.4]
  B4U37_19295: DNA-binding response regulator [K07692]
  B4U37_20520: two-component system response regulator [K02490]
  B4U37_15935: hypothetical protein [K06375; EC 2.7.-.-]
  B4U37_14125: sporulation transcription factor Spo0A [K07699]
  B4U37_03890: peptidase M4 family protein [K08777; EC 3.4.24.-]
  B4U37_03875: transcriptional regulator [K20480]
  B4U37_03895: hypothetical protein [K20480]
  B4U37_05675: hypothetical protein [K20480]
  B4U37_16440: hypothetical protein [K20480]
  B4U37_16465: hypothetical protein [K20480]
